Serine biosynthesis in Pseudidiomarina andamanensis W-5T

Genome GCF_009734345.1 (Gammaproteobacteria); 4 of 4 orthologous groups present.

- SerA, Phosphoglycerate dehydrogenase (COG0111; EC 1.1.1.95): D3795_RS00770 (WP_156265722.1, 403 aa), D3795_RS06115 (WP_156267105.1, 418 aa)
- SerC, Phosphoserine aminotransferase (COG1932; EC 2.6.1.52): D3795_RS03485 (WP_156266280.1, 360 aa)
- SerB, Phosphoserine phosphatase (COG0560; EC 3.1.3.3): D3795_RS05745 (WP_156266999.1, 215 aa)
- GlyA, Glycine/serine hydroxymethyltransferase (COG0112; EC 2.1.2.1): D3795_RS01395 (WP_156265823.1, 418 aa)
